DUMP biosynthesis in Streptomyces qaidamensis

Class: Pyrimidine metabolism. Proteins placed by automatic annotation (unreviewed entries).

Sub-pathway: dUMP from dCTP
Step 1 of 1: dCTP deaminase (dUMP-forming) (EC 3.5.4.30). Genes: dcd (A4E84_21645, A0A143C348)
  dCTP + 2 H2O = dUMP + NH4(+) + diphosphate [RHEA:19205]

Sub-pathway: dUMP from dCTP (dUTP route)
Step 2 of 2: dUTP diphosphatase (EC 3.6.1.23). Genes: dut (A4E84_30125, A0A143CF14)
  dUTP + H2O = dUMP + diphosphate + H(+) [RHEA:10248]
